chitin degradation II (Vibrio) in Saccharina japonica
Subsystem of sjapgem S.japonica carotenoid curated, a genome-scale metabolic model of Saccharina japonica. It holds 3 reactions and 2 genes.

1. chitinase (3.2.1.14-RXN)
   chitin + H2O -> 2 a chitodextrin  (cytosol)
   Genes: SJ19451

2. N,N'-diacetylchitobiose synthase (RXN-12623)
   a chitodextrin + H2O -> N,N'-diacetylchitobiose + N,N',N''-triacetylchitotriose  (cytosol)
   Genes: SJ19451

3. N,N'-diacetylchitobiose β-N-acetylglucosaminidase (RXN-12625)
   N,N'-diacetylchitobiose + H2O -> 2 N-Acetyl-D-glucosamine  (cytosol)
   Genes: SJ10675

Genes: SJ19451, SJ10675